Organism: Spirodela polyrhiza
Source: MapMan bin assignment (PLAZA 5.0)

Genes assigned to this bin (4):
Spipo16G0012900, Spipo5G0013500, Spipo1G0080900, Spipo5G0050700

MapMan bin: Solute transport > carrier-mediated transport > MFS superfamily > organic phosphate/glycerol-3-phosphate permease (G3P)
Identifier: 24.2.2.8
Parent bin: Solute transport > carrier-mediated transport > MFS superfamily
